MapMan bin: RNA processing > organelle machinery > pre-mRNA splicing > plastidial RNA splicing > group-II intron splicing > ribonuclease (RNC1)
Species: Oryza sativa ssp. indica
Database: MapMan bin assignment (PLAZA 5.0)
Identifier: 16.11.4.1.1.2
Parent bin: RNA processing > organelle machinery > pre-mRNA splicing > plastidial RNA splicing > group-II intron splicing

Genes assigned to this bin (1):
- OsR498G0102187200.01
